Urea cycle in Siminovitchia fortis

Class: Nitrogen metabolism. Proteins placed by automatic annotation (unreviewed entries).

Sub-pathway: L-ornithine and urea from L-arginine
Step 1 of 1: arginase (EC 3.5.3.1). Genes: rocF (D4N35_003595, A0A443J056)
  L-arginine + H2O = urea + L-ornithine [RHEA:20569]
